Acetyl-CoA biosynthesis in Colwellia psychrerythraea 34H

Class: Metabolic intermediate biosynthesis. Proteins placed by automatic annotation (unreviewed entries).

Sub-pathway: acetyl-CoA from acetate
Step 1 of 2: acetate kinase (EC 2.7.2.1). Genes: ackA (CPS_3176, Q47Z98)
  acetate + ATP = acetyl phosphate + ADP [RHEA:11352]
Step 2 of 2: phosphate acetyltransferase (EC 2.3.1.8). Genes: pta (CPS_3177, Q47Z97)
  acetyl-CoA + phosphate = acetyl phosphate + CoA [RHEA:19521]
